Enzyme: Klk1b24
Organism: Mus musculus (translated from human by orthology)
Modification: cleavage
Protein name: Kallikrein 1-related peptidase b24

Substrates and sites (the sources may list a subunit or partner of the modifying enzyme):
1. Igfbp3: Arg160 [HPRD; PMID 7538844]
2. Serpina3m: Leu385 [HPRD; PMID 10209959]
3. Serpina5: Arg374 [HPRD; PMID 10209959]